# RNA degradation - Aliinostoc sp. HNIBRCY26
KEGG pathway alih03018
Organism: Aliinostoc sp. HNIBRCY26 (Prokaryotes > Bacteria > Cyanobacteriota > Aliinostoc)
Genes are placed on KEGG's reference pathway by orthology. The organism may not use every step.
Only part of this genome's gene assignments is listed here.
Class: Genetic Information Processing > Folding, sorting and degradation

Genes:
  ppk1 (ACQFX9_15135): polyphosphate kinase [K00937; EC 2.7.4.1]
  ACQFX9_12445: polyribonucleotide nucleotidyltransferase [K00962; EC 2.7.7.8]
  groL (ACQFX9_04930): chaperonin GroEL [K04077; EC 5.6.1.7]
  groL (ACQFX9_21545): chaperonin GroEL [K04077; EC 5.6.1.7]
